UDP-alpha-D-glucuronate biosynthesis in Afipia clevelandensis ATCC 49720

Class: Nucleotide-sugar biosynthesis. Proteins placed by automatic annotation (unreviewed entries).

Sub-pathway: UDP-alpha-D-glucuronate from UDP-alpha-D-glucose
Step 1 of 1: UDP-glucose 6-dehydrogenase (EC 1.1.1.22). Genes: HMPREF9696_02539 (K8NY87), HMPREF9696_02704 (K8NYK6)
  UDP-alpha-D-glucose + 2 NAD(+) + H2O = UDP-alpha-D-glucuronate + 2 NADH + 3 H(+) [RHEA:23596]
